Organism: Miscanthus sinensis
Source: MsinensisCyc enzyme list, placed on PMN pathways by enzyme name (computationally predicted pathway/genome database)

Reaction steps:
1. ATP [in] + molybdate [out] + H2O [in] => ADP [in] + phosphate [in] + molybdate [in] + H+ [in] (EC 7.3.2.5; location: inner membrane (sensu Gram-negative Bacteria))
   enzyme: transport of molybdate, encoded by Misin02G200200, Misin19G190200, Misin19G002800, Misin19G106200, Misin10G192300, Misin10G192000, Misin09G175900, Misin09G175700
2. H+ + molybdopterin + ATP => adenylyl-molybdopterin + diphosphate (EC 2.7.7.75)
   no enzyme is linked to this step in the database
3. adenylyl-molybdopterin + molybdate + H+ => MoO2-molybdopterin cofactor + AMP + H2O (EC 2.10.1.1)
   enzyme: molybdopterin molybdotransferase, encoded by Misin11G262800, Misin12G260200
   follows step 1

Genes (10): Misin02G200200, Misin19G190200, Misin19G002800, Misin19G106200, Misin10G192300, Misin10G192000, Misin09G175900, Misin09G175700, Misin11G262800, Misin12G260200

Pathway name: molybdenum cofactor biosynthesis

Identifier: PWY-8171
Synonyms: moco biosynthesis; molybdopterin biosynthesis
Pathway class: Molybdenum-Containing Cofactor Biosynthesis
Linked pathways: MoO2(OH)-molybdopterin cofactor -> bis(guanylyl molybdenum cofactor) biosynthesis -> guanylyl molybdenum cofactor biosynthesis -> cytidylyl molybdenum cofactor biosynthesis; molybdopterin -> molybdenum cofactor biosynthesis; MoO2-molybdopterin cofactor -> bis(guanylyl molybdenum cofactor) biosynthesis -> guanylyl molybdenum cofactor biosynthesis -> cytidylyl molybdenum cofactor biosynthesis; MoO2-molybdopterin cofactor -> bis(guanylyl molybdenum cofactor) biosynthesis -> cytidylyl molybdenum cofactor biosynthesis -> guanylyl molybdenum cofactor biosynthesis
Evidence in the reference record: experimental
